A KEGG organism pathway
Organism: Alkalimarinus sediminis (Prokaryotes > Bacteria > other Gammaproteobacteria > Alkalimarinus)
Derived from the reference map by orthology, which does not show that the pathway is active here.

[Reactions]
- D-Glucose 1-phosphate => dTDP-glucose. dTTP + D-Glucose 1-phosphate <=> Diphosphate + dTDP-glucose (R02328, EC 2.7.7.24). Catalysed by glucose-1-phosphate thymidylyltransferase: rfbA (NNL22_10295).
- dTDP-glucose => dTDP-4-oxo-6-deoxy-D-glucose. dTDP-glucose <=> dTDP-4-oxo-6-deoxy-D-glucose + H2O (R06513, EC 4.2.1.46). Catalysed by dTDP-glucose 4,6-dehydratase: rfbB (NNL22_10300).

This pathway is Acarbose and validamycin biosynthesis - Alkalimarinus sediminis.
KEGG pathway asem00525
Class: Metabolism > Biosynthesis of other secondary metabolites
